# Carbon fixation in photosynthetic organisms - Neokomagataea tanensis
KEGG pathway ntn00710
Organism: Neokomagataea tanensis (Prokaryotes > Bacteria > Alphaproteobacteria > Neokomagataea)
Genes are placed on KEGG's reference pathway by orthology. The organism may not use every step.
Class: Metabolism > Energy metabolism

[Reductive pentose phosphate cycle (Calvin cycle) (module M00165, partly present)]
Step 1: CO2 + D-Ribulose 1,5-bisphosphate => 3-Phospho-D-glycerate. Reaction R00024. No gene is listed for this step.
Step 2: 3-Phospho-D-glycerate => 3-Phospho-D-glyceroyl phosphate. ATP + 3-Phospho-D-glycerate <=> ADP + 3-Phospho-D-glyceroyl phosphate (R01512, EC 2.7.2.3). Catalysed by phosphoglycerate kinase: D5366_09385.
Step 3: 3-Phospho-D-glyceroyl phosphate => D-Glyceraldehyde 3-phosphate. D-Glyceraldehyde 3-phosphate + Orthophosphate + NAD+ <=> 3-Phospho-D-glyceroyl phosphate + NADH + H+ (R01061, EC 1.2.1.12). Catalysed by glyceraldehyde 3-phosphate dehydrogenase (phosphorylating): gap (D5366_09380).
Step 4: D-Glyceraldehyde 3-phosphate <=> Glycerone phosphate (R01015, EC 5.3.1.1). Catalysed by triosephosphate isomerase (TIM): D5366_10720.
Step 5: D-Glyceraldehyde 3-phosphate + Glycerone phosphate => D-Fructose 1,6-bisphosphate. D-Fructose 1,6-bisphosphate <=> Glycerone phosphate + D-Glyceraldehyde 3-phosphate (R01068, EC 4.1.2.13). Catalysed by fructose-bisphosphate aldolase, class I: D5366_09650.
Step 6: D-Fructose 1,6-bisphosphate => D-Fructose 6-phosphate. D-Fructose 1,6-bisphosphate + H2O <=> D-Fructose 6-phosphate + Orthophosphate (R00762, EC 3.1.3.11). Catalysed by fructose-1,6-bisphosphatase II / sedoheptulose-1,7-bisphosphatase: glpX (D5366_04935).
Step 7: D-Fructose 6-phosphate + D-Glyceraldehyde 3-phosphate <=> D-Erythrose 4-phosphate + D-Xylulose 5-phosphate (R01067, EC 2.2.1.1). Catalysed by transketolase: tkt (D5366_09035).
Step 8: D-Erythrose 4-phosphate + Glycerone phosphate => Sedoheptulose 1,7-bisphosphate. Sedoheptulose 1,7-bisphosphate <=> Glycerone phosphate + D-Erythrose 4-phosphate (R01829, EC 4.1.2.13). Catalysed by fructose-bisphosphate aldolase, class I: D5366_09650.
Step 9: From the product of step 7: D-Erythrose 4-phosphate + D-Fructose 6-phosphate => Sedoheptulose 7-phosphate + D-Glyceraldehyde 3-phosphate. Sedoheptulose 7-phosphate + D-Glyceraldehyde 3-phosphate <=> D-Erythrose 4-phosphate + D-Fructose 6-phosphate (R08575, EC 2.2.1.2). Catalysed by transaldolase / glucose-6-phosphate isomerase: D5366_09040.
Step 10: From the product of step 8: Sedoheptulose 1,7-bisphosphate => Sedoheptulose 7-phosphate. Sedoheptulose 1,7-bisphosphate + H2O <=> Sedoheptulose 7-phosphate + Orthophosphate (R01845, EC 3.1.3.11, 3.1.3.37). Catalysed by fructose-1,6-bisphosphatase II / sedoheptulose-1,7-bisphosphatase: glpX.
Step 11: Sedoheptulose 7-phosphate + D-Glyceraldehyde 3-phosphate <=> D-Ribose 5-phosphate + D-Xylulose 5-phosphate (R01641, EC 2.2.1.1). Catalysed by transketolase: tkt.
Step 12: D-Ribose 5-phosphate <=> D-Ribulose 5-phosphate (R01056, EC 5.3.1.6). Catalysed by ribose 5-phosphate isomerase A: rpiA (D5366_09060).
Step 13: From the product of step 11: D-Xylulose 5-phosphate => D-Ribulose 5-phosphate. D-Ribulose 5-phosphate <=> D-Xylulose 5-phosphate (R01529, EC 5.1.3.1). Catalysed by ribulose-phosphate 3-epimerase: rpe (D5366_06995).
Step 14: D-Ribulose 5-phosphate => D-Ribulose 1,5-bisphosphate. Reaction R01523. No gene is listed for this step.

[Further reactions]
  Phosphoenolpyruvate => Oxaloacetate. Orthophosphate + Oxaloacetate <=> H2O + Phosphoenolpyruvate + CO2 (R00345, EC 4.1.1.31). Catalysed by phosphoenolpyruvate carboxylase: D5366_00540.
